L-histidine biosynthesis in Flavobacterium swingsii

Class: Amino-acid biosynthesis. Proteins placed by automatic annotation (unreviewed entries).

Sub-pathway: L-histidine from 5-phospho-alpha-D-ribose 1-diphosphate
Step 1 of 9: ATP phosphoribosyltransferase (EC 2.4.2.17). Genes: hisG (SAMN05660845_2431, A0A1I0ZTD5)
  1-(5-phospho-beta-D-ribosyl)-ATP + diphosphate = 5-phospho-alpha-D-ribose 1-diphosphate + ATP [RHEA:18473]
Step 3 of 9: phosphoribosyl-AMP cyclohydrolase (EC 3.5.4.19); phosphoribosyl-ATP diphosphatase (EC 3.6.1.31). Genes: hisI (SAMN05660845_2439, A0A1I0ZXI5)
  1-(5-phospho-beta-D-ribosyl)-5'-AMP + H2O = 1-(5-phospho-beta-D-ribosyl)-5-[(5-phospho-beta-D-ribosylamino)methylideneamino]imidazole-4-carboxamide [RHEA:20049]
  1-(5-phospho-beta-D-ribosyl)-ATP + H2O = 1-(5-phospho-beta-D-ribosyl)-5'-AMP + diphosphate + H(+) [RHEA:22828]
Step 4 of 9: 1-(5-phosphoribosyl)-5-[(5-phosphoribosylamino)methylideneamino]imidazole-4-carboxamide isomerase (EC 5.3.1.16). Genes: hisA (SAMN05660845_2437, A0A1I0ZYG8)
  1-(5-phospho-beta-D-ribosyl)-5-[(5-phospho-beta-D-ribosylamino)methylideneamino]imidazole-4-carboxamide = 5-[(5-phospho-1-deoxy-D-ribulos-1-ylimino)methylamino]-1-(5-phospho-beta-D-ribosyl)imidazole-4-carboxamide [RHEA:15469]
Step 5 of 9: imidazole glycerol-phosphate synthase (EC 4.3.2.10). Genes: hisF (SAMN05660845_2438, A0A1I0ZUB6)
  5-[(5-phospho-1-deoxy-D-ribulos-1-ylimino)methylamino]-1-(5-phospho-beta-D-ribosyl)imidazole-4-carboxamide + L-glutamine = D-erythro-1-(imidazol-4-yl)glycerol 3-phosphate + 5-amino-1-(5-phospho-beta-D-ribosyl)imidazole-4-carboxamide + L-glutamate + H(+) [RHEA:24793]
Step 5 of 9: imidazole glycerol-phosphate synthase (EC 4.3.2.10); glutaminase (EC 3.5.1.2). Genes: hisH (SAMN05660845_2435, A0A1I0ZTK0)
  5-[(5-phospho-1-deoxy-D-ribulos-1-ylimino)methylamino]-1-(5-phospho-beta-D-ribosyl)imidazole-4-carboxamide + L-glutamine = D-erythro-1-(imidazol-4-yl)glycerol 3-phosphate + 5-amino-1-(5-phospho-beta-D-ribosyl)imidazole-4-carboxamide + L-glutamate + H(+) [RHEA:24793]
  L-glutamine + H2O = L-glutamate + NH4(+) [RHEA:15889]
Step 6 of 9: imidazoleglycerol-phosphate dehydratase (EC 4.2.1.19); histidinol-phosphatase (EC 3.1.3.15). Genes: hisB (SAMN05660845_2434, A0A1I0ZVJ9)
  D-erythro-1-(imidazol-4-yl)glycerol 3-phosphate = 3-(imidazol-4-yl)-2-oxopropyl phosphate + H2O [RHEA:11040]
  L-histidinol phosphate + H2O = L-histidinol + phosphate [RHEA:14465]
Step 7 of 9: histidinol-phosphate transaminase (EC 2.6.1.9). Genes: hisC (SAMN05660845_2433, A0A1I0ZYC9)
  L-histidinol phosphate + 2-oxoglutarate = 3-(imidazol-4-yl)-2-oxopropyl phosphate + L-glutamate [RHEA:23744]
Step 9 of 9: histidinol dehydrogenase (EC 1.1.1.23). Genes: hisD (SAMN05660845_2432, A0A1I0ZU40)
  L-histidinol + 2 NAD(+) + H2O = L-histidine + 2 NADH + 3 H(+) [RHEA:20641]
